Organism: Stenotrophomonas daejeonensis. Proteins placed by automatic annotation (unreviewed entries).

Sub-pathway: prephenate from chorismate
Step 1 of 1: chorismate mutase (EC 5.4.99.5); prephenate dehydratase (EC 4.2.1.51). Genes: ABB34_11165 (A0A0R0DPH5)
  chorismate = prephenate [RHEA:13897]
  prephenate + H(+) = 3-phenylpyruvate + CO2 + H2O [RHEA:21648]

Pathway: prephenate biosynthesis (metabolic intermediate biosynthesis) in Stenotrophomonas daejeonensis.
